N-Glycan biosynthesis - Postia placenta
KEGG pathway ppl00510
Organism: Postia placenta (Eukaryotes > Fungi > Basidiomycetes > Agaricomycetes)
Derived from the reference map by orthology, which does not show that the pathway is active here.
Only part of this genome's gene assignments is listed here.
Class: Metabolism > Glycan biosynthesis and metabolism

N-glycan precursor trimming (module M00073, complete in this genome)
Step 1: (Glc)3 (GlcNAc)2 (Man)9 (Asn)1 => (Glc)2 (GlcNAc)2 (Man)9 (Asn)1. H2O + G00009 <=> beta-D-Glucose + G00171 (R05979, EC 3.2.1.106). Catalysed by mannosyl-oligosaccharide glucosidase: POSPLDRAFT_107259.
Step 2: (Glc)2 (GlcNAc)2 (Man)9 (Asn)1 => (Glc)1 (GlcNAc)2 (Man)9 (Asn)1. H2O + G00171 <=> D-Glucose + G00010 (R05980, EC 3.2.1.207). Catalysed by mannosyl-oligosaccharide alpha-1,3-glucosidase: POSPLDRAFT_120268, POSPLDRAFT_121535.
Step 3: (Glc)1 (GlcNAc)2 (Man)9 (Asn)1 => (GlcNAc)2 (Man)9 (Asn)1. H2O + G00010 <=> D-Glucose + G00011 (R05981, EC 3.2.1.207). Catalysed by mannosyl-oligosaccharide alpha-1,3-glucosidase: POSPLDRAFT_120268, POSPLDRAFT_121535.
Step 4: (GlcNAc)2 (Man)9 (Asn)1 => (GlcNAc)2 (Man)8 (Asn)1. H2O + G00011 <=> D-Mannose + G10694 (R06722, EC 3.2.1.209). Catalysed by endoplasmic reticulum Man9GlcNAc2 1,2-alpha-mannosidase: POSPLDRAFT_111281, POSPLDRAFT_130143, POSPLDRAFT_49494, POSPLDRAFT_99932.
Step 5: (GlcNAc)2 (Man)8 (Asn)1 => (GlcNAc)2 (Man)5 (Asn)1. G10694 + 3 H2O <=> G00012 + 3 D-Mannose (R12479, EC 3.2.1.113). Catalysed by mannosyl-oligosaccharide alpha-1,2-mannosidase: POSPLDRAFT_113221, POSPLDRAFT_134925, POSPLDRAFT_63716.

Further reactions
  (GlcNAc)2 (Man)3 (PP-Dol)1 => (GlcNAc)2 (Man)4 (PP-Dol)1. G00005 + GDP-D-mannose <=> G10526 + GDP (R06127, EC 2.4.1.131). Catalysed by alpha-1,2-mannosyltransferase: POSPLDRAFT_97541.
  (GlcNAc)2 (Man)4 (PP-Dol)1 => (GlcNAc)2 (Man)5 (PP-Dol)1. G10526 + GDP-D-mannose <=> G00006 + GDP (R06128, EC 2.4.1.131). Catalysed by alpha-1,2-mannosyltransferase: POSPLDRAFT_97541.
  (Glc)3 (GlcNAc)2 (Man)9 (PP-Dol)1 + Protein asparagine => Dolichyl diphosphate + (Glc)3 (GlcNAc)2 (Man)9 (Asn)1. Protein asparagine + G00008 <=> Dolichyl diphosphate + G00009 (R05976, EC 2.4.99.18). Catalysed by dolichyl-diphosphooligosaccharide---protein glycosyltransferase: POSPLDRAFT_88759.
  Dolichyl diphosphate => Dolichyl phosphate. Dolichyl diphosphate + H2O <=> Dolichyl phosphate + Orthophosphate (R01004, EC 3.6.1.43). Catalysed by dolichyldiphosphatase: POSPLDRAFT_89025.

Interactions and regulation (reference wiring, genes placed by orthology)
  Key: -> activation, -| inhibition, => induced expression, =| repressed expression, --- binding, -+- dissociation, ..> indirect effect, -/- lost interaction, ... state change.
  POSPLDRAFT_111281 [MAN1B] group (POSPLDRAFT_111281 [MAN1B], POSPLDRAFT_130143 [MAN1B], POSPLDRAFT_49494 [MAN1B], POSPLDRAFT_99932 [MAN1B]) is linked to POSPLDRAFT_113221 [MAN1A_C]/POSPLDRAFT_134925 [MAN1A_C]/POSPLDRAFT_63716 [MAN1A_C] (relation type not given)

Modules complete in this genome
  N-glycan precursor trimming (M00073)
